L-tryptophan biosynthesis in Nocardioides gansuensis

Class: Amino-acid biosynthesis. Proteins placed by automatic annotation (unreviewed entries).

Sub-pathway: L-tryptophan from chorismate
Step 2 of 5: anthranilate phosphoribosyltransferase (EC 2.4.2.18). Genes: trpD (DDE18_10225, A0A2T8FAJ9)
  N-(5-phospho-beta-D-ribosyl)anthranilate + diphosphate = 5-phospho-alpha-D-ribose 1-diphosphate + anthranilate [RHEA:11768]
Step 4 of 5: indole-3-glycerol-phosphate synthase (EC 4.1.1.48). Genes: trpC (DDE18_04765, A0A2T8FD65)
  1-(2-carboxyphenylamino)-1-deoxy-D-ribulose 5-phosphate + H(+) = (1S,2R)-1-C-(indol-3-yl)glycerol 3-phosphate + CO2 + H2O [RHEA:23476]
Step 5 of 5: tryptophan synthase (EC 4.2.1.20). Genes: trpB (DDE18_04770, A0A2T8FD62), trpA (DDE18_04775, A0A2T8FD66)
  (1S,2R)-1-C-(indol-3-yl)glycerol 3-phosphate + L-serine = D-glyceraldehyde 3-phosphate + L-tryptophan + H2O [RHEA:10532]
